A KEGG organism pathway
Organism: Varunaivibrio sulfuroxidans (Prokaryotes > Bacteria > Alphaproteobacteria > Varunaivibrio)
Projected from a reference pathway through KEGG orthologs, so not all of it need apply to this organism.

[Reactions]
* (S)-3-Hydroxyhexadecanoyl-CoA <=> 3-Oxopalmitoyl-CoA. (S)-3-Hydroxyhexadecanoyl-CoA + NAD+ <=> 3-Oxopalmitoyl-CoA + NADH + H+ (R04737, EC 1.1.1.35). Catalysed by 3-hydroxyacyl-CoA dehydrogenase: P3M64_04300.
* 3-Oxopalmitoyl-CoA <=> Tetradecanoyl-CoA + Acetyl-CoA. Tetradecanoyl-CoA + Acetyl-CoA <=> CoA + 3-Oxopalmitoyl-CoA (R03991, EC 2.3.1.16). Catalysed by acetyl-CoA acyltransferase: P3M64_04305.
* (S)-3-Hydroxytetradecanoyl-CoA <=> 3-Oxotetradecanoyl-CoA. (S)-3-Hydroxytetradecanoyl-CoA + NAD+ <=> 3-Oxotetradecanoyl-CoA + NADH (R04739, EC 1.1.1.35). Catalysed by 3-hydroxyacyl-CoA dehydrogenase: P3M64_04300.
* 3-Oxotetradecanoyl-CoA <=> Lauroyl-CoA + Acetyl-CoA. Lauroyl-CoA + Acetyl-CoA <=> CoA + 3-Oxotetradecanoyl-CoA (R03858, EC 2.3.1.16). Catalysed by acetyl-CoA acyltransferase: P3M64_04305.
* (S)-3-Hydroxydodecanoyl-CoA <=> 3-Oxododecanoyl-CoA. (S)-3-Hydroxydodecanoyl-CoA + NAD+ <=> 3-Oxododecanoyl-CoA + NADH + H+ (R04741, EC 1.1.1.35). Catalysed by 3-hydroxyacyl-CoA dehydrogenase: P3M64_04300.
* 3-Oxododecanoyl-CoA <=> Decanoyl-CoA + Acetyl-CoA. Decanoyl-CoA + Acetyl-CoA <=> CoA + 3-Oxododecanoyl-CoA (R04742, EC 2.3.1.16). Catalysed by acetyl-CoA acyltransferase: P3M64_04305.
* (S)-Hydroxydecanoyl-CoA <=> 3-Oxodecanoyl-CoA. (S)-Hydroxydecanoyl-CoA + NAD+ <=> 3-Oxodecanoyl-CoA + NADH + H+ (R04743, EC 1.1.1.35). Catalysed by 3-hydroxyacyl-CoA dehydrogenase: P3M64_04300.
* 3-Oxodecanoyl-CoA <=> Octanoyl-CoA + Acetyl-CoA. Octanoyl-CoA + Acetyl-CoA <=> CoA + 3-Oxodecanoyl-CoA (R03778, EC 2.3.1.16). Catalysed by acetyl-CoA acyltransferase: P3M64_04305.
* (S)-3-Hydroxyoctanoyl-CoA <=> 3-Oxooctanoyl-CoA. (S)-3-Hydroxyoctanoyl-CoA + NAD+ <=> 3-Oxooctanoyl-CoA + NADH + H+ (R04745, EC 1.1.1.35). Catalysed by 3-hydroxyacyl-CoA dehydrogenase: P3M64_04300.
* 3-Oxooctanoyl-CoA <=> Hexanoyl-CoA + Acetyl-CoA. Hexanoyl-CoA + Acetyl-CoA <=> CoA + 3-Oxooctanoyl-CoA (R04747, EC 2.3.1.16). Catalysed by acetyl-CoA acyltransferase: P3M64_04305.
* (S)-Hydroxyhexanoyl-CoA <=> 3-Oxohexanoyl-CoA. (S)-Hydroxyhexanoyl-CoA + NAD+ <=> 3-Oxohexanoyl-CoA + NADH + H+ (R04748, EC 1.1.1.35). Catalysed by 3-hydroxyacyl-CoA dehydrogenase: P3M64_04300.
* 3-Oxohexanoyl-CoA <=> Butanoyl-CoA + Acetyl-CoA. Acetyl-CoA + Butanoyl-CoA <=> CoA + 3-Oxohexanoyl-CoA (R01177, EC 2.3.1.16, 2.3.1.9). Catalysed by acetyl-CoA C-acetyltransferase: P3M64_07020; acetyl-CoA acyltransferase: P3M64_04305.
* (S)-3-Hydroxybutanoyl-CoA <=> Acetoacetyl-CoA. (S)-3-Hydroxybutanoyl-CoA + NAD+ <=> Acetoacetyl-CoA + NADH + H+ (R01975, EC 1.1.1.35). Catalysed by 3-hydroxyacyl-CoA dehydrogenase: P3M64_04300.
* Acetoacetyl-CoA <=> Acetyl-CoA. 2 Acetyl-CoA <=> CoA + Acetoacetyl-CoA (R00238, EC 2.3.1.16, 2.3.1.9). Catalysed by acetyl-CoA C-acetyltransferase: P3M64_07020; acetyl-CoA acyltransferase: P3M64_04305.
* Hexadecanoic acid <=> Palmitoyl-CoA. ATP + Hexadecanoic acid + CoA <=> AMP + Palmitoyl-CoA + Diphosphate (R01280, EC 6.2.1.3). Catalysed by long-chain-fatty-acid---CoA ligase: P3M64_04310, P3M64_05830.
* Glutaryl-CoA => Crotonoyl-CoA. Glutaryl-CoA + FAD <=> FADH2 + Crotonoyl-CoA + CO2 (R02487, EC 1.3.8.6). Catalysed by glutaryl-CoA dehydrogenase: P3M64_03805.
* Aldehyde <=> Fatty acid. Aldehyde + NAD+ + H2O <=> Fatty acid + NADH + H+ (R00631, EC 1.2.1.3). Catalysed by aldehyde dehydrogenase (NAD+): P3M64_04155.
* Oxidized rubredoxin => Reduced rubredoxin. 2 Reduced rubredoxin + NAD+ + H+ <=> 2 Oxidized rubredoxin + NADH (R02000, EC 1.18.1.1). Catalysed by rubredoxin---NAD+ reductase: P3M64_01580.

The pathway described above: Fatty acid degradation - Varunaivibrio sulfuroxidans
KEGG pathway vsu00071
Class: Metabolism > Lipid metabolism

[Modules complete in this genome]
* beta-Oxidation, acyl-CoA synthesis (M00086)
